Isopentenyl diphosphate biosynthesis via DXP pathway in Rhodococcus spelaei

Class: Isoprenoid biosynthesis. Proteins placed by automatic annotation (unreviewed entries).

Sub-pathway: isopentenyl diphosphate from 1-deoxy-D-xylulose 5-phosphate
Step 1 of 6: 1-deoxy-D-xylulose-5-phosphate reductoisomerase (EC 1.1.1.267). Genes: dxr (FK531_15990, A0A541B429)
  2-C-methyl-D-erythritol 4-phosphate + NADP(+) = 1-deoxy-D-xylulose 5-phosphate + NADPH + H(+) [RHEA:13717]
Step 2 of 6: 2-C-methyl-D-erythritol 4-phosphate cytidylyltransferase (EC 2.7.7.60). Genes: ispD (FK531_03245, A0A541BRW1)
  2-C-methyl-D-erythritol 4-phosphate + CTP + H(+) = 4-CDP-2-C-methyl-D-erythritol + diphosphate [RHEA:13429]
Step 3 of 6: 4-(cytidine 5'-diphospho)-2-C-methyl-D-erythritol kinase (EC 2.7.1.148). Genes: ispE (FK531_04800, A0A541BP13)
  4-CDP-2-C-methyl-D-erythritol + ATP = 4-CDP-2-C-methyl-D-erythritol 2-phosphate + ADP + H(+) [RHEA:18437]
Step 4 of 6: 2-C-methyl-D-erythritol 2,4-cyclodiphosphate synthase (EC 4.6.1.12). Genes: ispF (FK531_03250, A0A541BS13)
  4-CDP-2-C-methyl-D-erythritol 2-phosphate = 2-C-methyl-D-erythritol 2,4-cyclic diphosphate + CMP [RHEA:23864]
Step 5 of 6: (E)-4-hydroxy-3-methylbut-2-enyl-diphosphate synthase (flavodoxin) (EC 1.17.7.3). Genes: ispG (FK531_15980, A0A541B423)
  (2E)-4-hydroxy-3-methylbut-2-enyl diphosphate + oxidized [flavodoxin] + H2O + 2 H(+) = 2-C-methyl-D-erythritol 2,4-cyclic diphosphate + reduced [flavodoxin] [RHEA:43604]
Step 6 of 6: 4-hydroxy-3-methylbut-2-enyl diphosphate reductase (EC 1.17.7.4). Genes: ispH (FK531_04245, A0A541BNJ2)
  isopentenyl diphosphate + 2 oxidized [2Fe-2S]-[ferredoxin] + H2O = (2E)-4-hydroxy-3-methylbut-2-enyl diphosphate + 2 reduced [2Fe-2S]-[ferredoxin] + 2 H(+) [RHEA:24488]
  dimethylallyl diphosphate + 2 oxidized [2Fe-2S]-[ferredoxin] + H2O = (2E)-4-hydroxy-3-methylbut-2-enyl diphosphate + 2 reduced [2Fe-2S]-[ferredoxin] + 2 H(+) [RHEA:24825]
